Chorismate biosynthesis in Corynebacterium testudinoris

Class: Metabolic intermediate biosynthesis. Proteins placed by automatic annotation (unreviewed entries).

Sub-pathway: chorismate from D-erythrose 4-phosphate and phosphoenolpyruvate
Step 1 of 7: 3-deoxy-7-phosphoheptulonate synthase (EC 2.5.1.54). Genes: CTEST_04340 (A0A0G3H6E0), CTEST_09015 (A0A0G3HDN2)
  D-erythrose 4-phosphate + phosphoenolpyruvate + H2O = 7-phospho-2-dehydro-3-deoxy-D-arabino-heptonate + phosphate [RHEA:14717]
Step 2 of 7: 3-dehydroquinate synthase (EC 4.2.3.4). Genes: aroB (CTEST_07285, A0A0G3H691)
  7-phospho-2-dehydro-3-deoxy-D-arabino-heptonate = 3-dehydroquinate + phosphate [RHEA:21968]
Step 3 of 7: 3-dehydroquinate dehydratase (EC 4.2.1.10). Genes: aroQ2 (CTEST_07280, A0A0G3HAF6)
  3-dehydroquinate = 3-dehydroshikimate + H2O [RHEA:21096]
Step 4 of 7: shikimate dehydrogenase (NADP(+)) (EC 1.1.1.25). Genes: aroE (CTEST_07305, A0A0G3HAG0)
  shikimate + NADP(+) = 3-dehydroshikimate + NADPH + H(+) [RHEA:17737]
Step 5 of 7: shikimate kinase (EC 2.7.1.71). Genes: aroK (CTEST_07290, A0A0G3H808)
  shikimate + ATP = 3-phosphoshikimate + ADP + H(+) [RHEA:13121]
Step 6 of 7: 3-phosphoshikimate 1-carboxyvinyltransferase (EC 2.5.1.19). Genes: aroA (CTEST_03205, A0A0G3H3W7)
  3-phosphoshikimate + phosphoenolpyruvate = 5-O-(1-carboxyvinyl)-3-phosphoshikimate + phosphate [RHEA:21256]
Step 7 of 7: chorismate synthase (EC 4.2.3.5). Genes: aroC (CTEST_07295, A0A0G3H669)
  5-O-(1-carboxyvinyl)-3-phosphoshikimate = chorismate + phosphate [RHEA:21020]
